Fatty acid beta-oxidation in Ureibacillus massiliensis 4400831 = CIP 108448 = CCUG 49529

Class: Lipid metabolism. Proteins placed by automatic annotation (unreviewed entries).

Member: 3-hydroxyacyl-CoA dehydrogenase (EC 1.1.1.35). Genes: CD30_04800 (A0A0A3J3K8)
  a (3S)-3-hydroxyacyl-CoA + NAD(+) = a 3-oxoacyl-CoA + NADH + H(+) [RHEA:22432]
